# Flagellar assembly - Paraburkholderia sp. SOS3
KEGG pathway para02040
Organism: Paraburkholderia sp. SOS3 (Prokaryotes > Bacteria > Betaproteobacteria > Paraburkholderia)
Projected from a reference pathway through KEGG orthologs, so not all of it need apply to this organism.
Only part of this genome's gene assignments is listed here.
Class: Cellular Processes > Cell motility

Genes:
- BTO02_19960: flagella basal body P-ring formation protein FlgA [K02386]
- flgB (BTO02_19955): flagellar basal body rod protein FlgB [K02387]
- BTO02_00070: flagellar basal body rod protein FlgC [K02388]
- BTO02_19950: flagellar basal body rod protein FlgC [K02388]
- BTO02_00065: hypothetical protein [K02389]
- BTO02_19945: hypothetical protein [K02389]
- flgE (BTO02_19940): flagellar hook protein FlgE [K02390]
- BTO02_19935: flagellar basal-body rod protein FlgF [K02391]
- flgG (BTO02_19930): flagellar basal body rod protein FlgG [K02392]
- BTO02_19925: flagellar basal body L-ring protein [K02393]
- BTO02_19920: flagellar biosynthesis protein FlgI [K02394]
- BTO02_19915: flagellar rod assembly protein/muramidase FlgJ [K02395]
- BTO02_19905: flagellar hook-associated protein FlgK [K02396]
- BTO02_19900: flagellar hook-associated protein 3 [K02397]
- BTO02_19965: flagellar biosynthesis anti-sigma factor FlgM [K02398]
- BTO02_00090: flagellar biosynthesis protein FlgN [K02399]
- BTO02_19970: flagellar biosynthesis protein FlgN [K02399]
- BTO02_00115: flagellar biosynthesis protein FlhA [K02400]
- BTO02_19995: flagellar biosynthesis protein FlhA [K02400]
- BTO02_00120: flagellar biosynthesis protein FlhB [K02401]
- BTO02_00190: transcriptional regulator FlhC [K02402]
- BTO02_00195: flagellar transcriptional activator FlhD [K02403]
- BTO02_23230: hypothetical protein [K02403]
- BTO02_32300: flagellar transcriptional activator FlhD [K02403]
- BTO02_00100: RNA polymerase sigma factor FliA [K02405]
- BTO02_19980: RNA polymerase sigma factor FliA [K02405]
- BTO02_00235: flagellin [K02406]
- BTO02_21790: flagellin [K02406]
- BTO02_25415: flagellin [K02406]
- BTO02_32095: flagellin [K02406]
- BTO02_00240: hypothetical protein [K02407]
- BTO02_21785: hypothetical protein [K02407]
- BTO02_25420: hypothetical protein [K02407]
- BTO02_32100: hypothetical protein [K02407]
- BTO02_19825: flagellar hook-basal body complex protein FliE [K02408]
- BTO02_19830: flagellar M-ring protein FliF [K02409]
- BTO02_19835: flagellar motor switch protein FliG [K02410]
- BTO02_19840: flagellar assembly protein FliH [K02411]
- BTO02_19845: flagellar protein export ATPase FliI [K02412; EC 7.4.2.8]
- BTO02_19850: flagellar export protein FliJ [K02413]
- BTO02_19855: hypothetical protein [K02414]
- BTO02_19865: flagellar basal body-associated protein FliL [K02415]
- BTO02_19870: flagellar motor switch protein FliM [K02416]
- BTO02_19875: flagellar motor switch protein FliN [K02417]
- BTO02_19880: flagellar biosynthetic protein FliO [K02418]
- BTO02_19885: flagellar biosynthetic protein FliP [K02419]
- BTO02_19890: flagellar biosynthetic protein FliQ [K02420]
- BTO02_19895: flagellar biosynthetic protein FliR [K02421]
- BTO02_19820: flagellar export chaperone FliS [K02422]
- BTO02_00245: hypothetical protein [K02423]
- BTO02_19815: flagellar protein FliT [K02423]
- BTO02_08645: amino acid ABC transporter substrate-binding protein [K02424]
- BTO02_00185: flagellar motor stator protein MotA [K02556]
- BTO02_11545: flagellar motor stator protein MotA [K02556]
- BTO02_00180: flagellar motor protein MotB [K02557]
- BTO02_11540: flagellar motor protein MotB [K02557]
